fatty acid elongation -- saturated

Organism: Anacardium occidentale
Source: CashewCyc enzyme list, placed on PMN pathways by enzyme name (computationally predicted pathway/genome database)

Identifier: FASYN-ELONG-PWY
Pathway class: Fatty Acid Biosynthesis
Linked pathways: an acetoacetyl-[acp] -> fatty acid biosynthesis initiation I
Evidence in the reference record: experimental

Summary (from the reference record of this pathway):
The existence of this pathway in Arabidopsis is supported by literature evidence. The computational assignments of enzymes and genes to the pathway remain to be validated. Condensing enzymes, KAS I and KAS II are responsible for the elongation steps from C4 to C16, and from C16 to C18, respectively.

Reaction steps:
1. a 2,3,4-saturated fatty acyl-[acp] + a malonyl-[acp] + H+ => a 3-oxoacyl-[acyl-carrier protein] + CO2 + a soluble [acyl-carrier protein] (EC 2.3.1.179, 2.3.1.41; 3-OXOACYL-ACP-SYNTH-RXN)
   no enzyme is linked to this step in the database
2. a 3-oxoacyl-[acyl-carrier protein] + NADPH + H+ => a (3R)-3-hydroxyacyl-[acyl-carrier protein] + NADP+ (EC 1.1.1.100; 3-OXOACYL-ACP-REDUCT-RXN)
   enzyme: 3-oxoacyl-[ACP] reductase, encoded by Anaoc.0003s0287, Anaoc.0002s0775, Anaoc.0003s0898, Anaoc.0003s0899, Anaoc.0609s0012, Anaoc.0609s0013
3. a (3R)-3-hydroxyacyl-[acyl-carrier protein] => a trans-2-enoyl-[acyl-carrier protein] + H2O (EC 4.2.1.59; 3-HYDROXYDECANOYL-ACP-DEHYDR-RXN)
   enzyme: 3-hydroxyacyl-[acp] dehydratase, encoded by Anaoc.0011s0040
4. a trans-2-enoyl-[acyl-carrier protein] + NADH + H+ => a 2,3,4-saturated fatty acyl-[acp] + NAD+ (EC 1.3.1.9; ENOYL-ACP-REDUCT-NADH-RXN)
   enzyme: 2,3,4-saturated fatty acyl-[acp]:NAD+ oxidoreductase, encoded by Anaoc.0005s0788, Anaoc.0011s1155, Anaoc.0001s1775, Anaoc.0010s0640
5. NADPH + a trans-2-enoyl-[acyl-carrier protein] + H+ => a 2,3,4-saturated fatty acyl-[acp] + NADP+ (EC 1.3.1.10, 1.3.1.104, 1.3.1.39; ENOYL-ACP-REDUCT-NADPH-RXN)
   enzyme: 2,3,4-saturated fatty acyl-[acp] dehydrogenase, encoded by Anaoc.0003s1699, Anaoc.0010s1014
   follows step 3

Genes (13): Anaoc.0003s0287, Anaoc.0002s0775, Anaoc.0003s0898, Anaoc.0003s0899, Anaoc.0609s0012, Anaoc.0609s0013, Anaoc.0011s0040, Anaoc.0005s0788, Anaoc.0011s1155, Anaoc.0001s1775, Anaoc.0010s0640, Anaoc.0003s1699, Anaoc.0010s1014
